# RILP
Organism: Homo sapiens
Evidence: text mining, prediction, high-throughput screens or automatic expansion of pathway diagrams; not curated as such by hand
Identifier: Q96NA2
Protein name: Rab-interacting lysosomal protein

Text-mined or predicted regulation:
ISL1 (Insulin gene enhancer protein ISL-1) induces transcription of RILP [ExTRI; PMID 16417580]
Transcription factors without a cited paper, each regulates transcription of RILP: CTCF, EGR1, ESR1, FOXP1, HNF4A, TFAP2C [PAZAR, DoRothEA confidence D]